# Acarbose and validamycin biosynthesis - Limosilactobacillus panis
KEGG pathway lpas00525
Organism: Limosilactobacillus panis (Prokaryotes > Bacteria > Bacilli > Limosilactobacillus)
Derived from the reference map by orthology, which does not show that the pathway is active here.
Class: Metabolism > Biosynthesis of other secondary metabolites

Reactions
D-Glucose 1-phosphate => dTDP-glucose. dTTP + D-Glucose 1-phosphate <=> Diphosphate + dTDP-glucose (R02328, EC 2.7.7.24). Catalysed by glucose-1-phosphate thymidylyltransferase: rfbA (KZE55_07330).
dTDP-glucose => dTDP-4-oxo-6-deoxy-D-glucose. dTDP-glucose <=> dTDP-4-oxo-6-deoxy-D-glucose + H2O (R06513, EC 4.2.1.46). Catalysed by dTDP-glucose 4,6-dehydratase: rfbB (KZE55_07320).
